Lipopolysaccharide biosynthesis - Aquitalea magnusonii
KEGG pathway amah00540
Organism: Aquitalea magnusonii (Prokaryotes > Bacteria > Betaproteobacteria > Aquitalea)
Derived from the reference map by orthology, which does not show that the pathway is active here.
Class: Metabolism > Glycan biosynthesis and metabolism

KDO2-lipid A biosynthesis, Raetz pathway, LpxL-LpxM type (module M00060, partly present):
1. UDP-N-acetyl-alpha-D-glucosamine => UDP-3-O-(3-hydroxytetradecanoyl)-N-acetylglucosamine. (3R)-3-Hydroxytetradecanoyl-[acyl-carrier protein] + UDP-N-acetyl-alpha-D-glucosamine <=> Acyl-carrier protein + UDP-3-O-(3-hydroxytetradecanoyl)-N-acetylglucosamine (R04567, EC 2.3.1.129). Catalysed by UDP-N-acetylglucosamine acyltransferase: DLM_1964.
2. UDP-3-O-(3-hydroxytetradecanoyl)-N-acetylglucosamine => UDP-3-O-(3-hydroxytetradecanoyl)-D-glucosamine. UDP-3-O-(3-hydroxytetradecanoyl)-N-acetylglucosamine + H2O <=> UDP-3-O-(3-hydroxytetradecanoyl)-D-glucosamine + Acetate (R04587, EC 3.5.1.108). Catalysed by UDP-3-O-[3-hydroxymyristoyl] N-acetylglucosamine deacetylase: DLM_4203.
3. UDP-3-O-(3-hydroxytetradecanoyl)-D-glucosamine => UDP-2,3-bis(3-hydroxytetradecanoyl)glucosamine. UDP-3-O-(3-hydroxytetradecanoyl)-D-glucosamine + (3R)-3-Hydroxytetradecanoyl-[acyl-carrier protein] <=> UDP-2,3-bis(3-hydroxytetradecanoyl)glucosamine + Acyl-carrier protein (R04550, EC 2.3.1.191). Catalysed by UDP-3-O-[3-hydroxymyristoyl] glucosamine N-acyltransferase: DLM_1966.
4. UDP-2,3-bis(3-hydroxytetradecanoyl)glucosamine => Lipid X. UDP-2,3-bis(3-hydroxytetradecanoyl)glucosamine + H2O <=> UMP + Lipid X (R04549, EC 3.6.1.54). Catalysed by UDP-2,3-diacylglucosamine hydrolase: DLM_0680.
5. UDP-2,3-bis(3-hydroxytetradecanoyl)glucosamine + Lipid X => Lipid A disaccharide. UDP-2,3-bis(3-hydroxytetradecanoyl)glucosamine + Lipid X <=> UDP + Lipid A disaccharide (R04606, EC 2.4.1.182). Catalysed by lipid-A-disaccharide synthase: DLM_1963.
6. Lipid A disaccharide => 2,3,2'3'-Tetrakis(3-hydroxytetradecanoyl)-D-glucosaminyl-1,6-beta-D-glucosamine 1,4'-bisphosphate. Reaction R04657. No gene is listed for this step.
7. 2,3,2'3'-Tetrakis(3-hydroxytetradecanoyl)-D-glucosaminyl-1,6-beta-D-glucosamine 1,4'-bisphosphate => 3-Deoxy-D-manno-octulosonyl-lipid IV(A). 2,3,2'3'-Tetrakis(3-hydroxytetradecanoyl)-D-glucosaminyl-1,6-beta-D-glucosamine 1,4'-bisphosphate + CMP-3-deoxy-D-manno-octulosonate <=> 3-Deoxy-D-manno-octulosonyl-lipid IV(A) + CMP (R04658, EC 2.4.99.12). Catalysed by 3-deoxy-D-manno-octulosonic-acid transferase: DLM_3982.
8. 3-Deoxy-D-manno-octulosonyl-lipid IV(A) => KDO2-lipid IVA. 3-Deoxy-D-manno-octulosonyl-lipid IV(A) + CMP-3-deoxy-D-manno-octulosonate <=> KDO2-lipid IVA + CMP (R05074, EC 2.4.99.13). Catalysed by 3-deoxy-D-manno-octulosonic-acid transferase: DLM_3982.
9. KDO2-lipid IVA => Lauroyl-KDO2-lipid IV(A). Dodecanoyl-[acyl-carrier protein] + KDO2-lipid IVA <=> Lauroyl-KDO2-lipid IV(A) + Acyl-carrier protein (R05146, EC 2.3.1.241). Catalysed by Kdo2-lipid IVA lauroyltransferase/acyltransferase: DLM_0064, DLM_0065.
10. Lauroyl-KDO2-lipid IV(A) => KDO2-lipid A. Reaction R05075. No gene is listed for this step.

Further reactions:
* 1-Dephospho-KDO2-lipid A => 1-PEtN-KDO2-lipid A. Phosphatidylethanolamine + 1-Dephospho-KDO2-lipid A <=> Diacylglycerol + 1-PEtN-KDO2-lipid A (R12202, EC 2.7.8.43). Catalysed by lipid A ethanolaminephosphotransferase: DLM_3461.
* Lipid IIA => Lipid IIB. Palmitoylphosphatidylcholine + Lipid IIA <=> 2-Acyl-sn-glycero-3-phosphocholine + Lipid IIB (R12206, EC 2.3.1.251). Catalysed by lipid IVA palmitoyltransferase: DLM_1012.
* 2,3,2'3'-Tetrakis(3-hydroxytetradecanoyl)-D-glucosaminyl-1,6-beta-D-glucosamine 1,4'-bisphosphate => Lipid IVB. Palmitoylphosphatidylcholine + 2,3,2'3'-Tetrakis(3-hydroxytetradecanoyl)-D-glucosaminyl-1,6-beta-D-glucosamine 1,4'-bisphosphate <=> 2-Acyl-sn-glycero-3-phosphocholine + Lipid IVB (R12187, EC 2.3.1.251). Catalysed by lipid IVA palmitoyltransferase: DLM_1012.
* Deacyl-lipid IVA => Deacyl-lipid IVB. Palmitoylphosphatidylcholine + Deacyl-lipid IVA <=> 2-Acyl-sn-glycero-3-phosphocholine + Deacyl-lipid IVB (R12200, EC 2.3.1.251). Catalysed by lipid IVA palmitoyltransferase: DLM_1012.
* KDO2-lipid A => KDO2-lipid A 1-(2-aminoethyl diphosphate). Phosphatidylethanolamine + KDO2-lipid A <=> Diacylglycerol + KDO2-lipid A 1-(2-aminoethyl diphosphate) (R11555, EC 2.7.8.43). Catalysed by lipid A ethanolaminephosphotransferase: DLM_3461.
* KDO2-lipid A 1-(2-aminoethyl diphosphate) => KDO2-lipid A 1,4'-bis(2-aminoethyl diphosphate). Phosphatidylethanolamine + KDO2-lipid A 1-(2-aminoethyl diphosphate) <=> Diacylglycerol + KDO2-lipid A 1,4'-bis(2-aminoethyl diphosphate) (R11557, EC 2.7.8.43). Catalysed by lipid A ethanolaminephosphotransferase: DLM_3461.
* KDO2-lipid A => C16-KDO2-lipid A. Palmitoylphosphatidylcholine + KDO2-lipid A <=> 2-Acyl-sn-glycero-3-phosphocholine + C16-KDO2-lipid A (R12211, EC 2.3.1.251). Catalysed by lipid IVA palmitoyltransferase: DLM_1012.
* D-Arabinose 5-phosphate => 3-Deoxy-D-manno-octulosonate 8-phosphate. 3-Deoxy-D-manno-octulosonate 8-phosphate + Orthophosphate <=> Phosphoenolpyruvate + D-Arabinose 5-phosphate + H2O (R03254, EC 2.5.1.55). Catalysed by 2-dehydro-3-deoxyphosphooctonate aldolase (KDO 8-P synthase): DLM_2908.
* 3-Deoxy-D-manno-octulosonate 8-phosphate => 3-Deoxy-D-manno-octulosonate. 3-Deoxy-D-manno-octulosonate 8-phosphate + H2O <=> 3-Deoxy-D-manno-octulosonate + Orthophosphate (R03350, EC 3.1.3.45). Catalysed by 3-deoxy-D-manno-octulosonate 8-phosphate phosphatase (KDO 8-P phosphatase): DLM_0259.
* 3-Deoxy-D-manno-octulosonate => CMP-3-deoxy-D-manno-octulosonate. CTP + 3-Deoxy-D-manno-octulosonate <=> Diphosphate + CMP-3-deoxy-D-manno-octulosonate (R03351, EC 2.7.7.38). Catalysed by 3-deoxy-manno-octulosonate cytidylyltransferase (CMP-KDO synthetase): DLM_0243.
* Sedoheptulose 7-phosphate <=> D-glycero-beta-D-manno-Heptose 7-phosphate (R05645, EC 5.3.1.28). Catalysed by D-sedoheptulose 7-phosphate isomerase: DLM_3936, DLM_3677.
* D-glycero-beta-D-manno-Heptose 7-phosphate => D-glycero-beta-D-manno-Heptose 1,7-bisphosphate. ATP + D-glycero-beta-D-manno-Heptose 7-phosphate <=> ADP + D-glycero-beta-D-manno-Heptose 1,7-bisphosphate (R05646, EC 2.7.1.167). Catalysed by D-glycero-beta-D-manno-heptose-7-phosphate kinase: DLM_2803.
* D-glycero-beta-D-manno-Heptose 1,7-bisphosphate => D-glycero-beta-D-manno-Heptose 1-phosphate. D-glycero-beta-D-manno-Heptose 1,7-bisphosphate + H2O <=> D-glycero-beta-D-manno-Heptose 1-phosphate + Orthophosphate (R05647, EC 3.1.3.82). Catalysed by D-glycero-D-manno-heptose 1,7-bisphosphate phosphatase: DLM_3005.
* D-glycero-beta-D-manno-Heptose 1-phosphate => ADP-D-glycero-beta-D-manno-heptose. ATP + D-glycero-beta-D-manno-Heptose 1-phosphate <=> Diphosphate + ADP-D-glycero-beta-D-manno-heptose (R05644, EC 2.7.7.70). Catalysed by D-glycero-beta-D-manno-heptose 1-phosphate adenylyltransferase: DLM_3815.
* ADP-D-glycero-beta-D-manno-heptose <=> ADP-L-glycero-beta-D-manno-heptose (R05176, EC 5.1.3.20). Catalysed by ADP-L-glycero-D-manno-heptose 6-epimerase: DLM_2802.
* Sedoheptulose 7-phosphate <=> D-glycero-alpha-D-manno-Heptose 7-phosphate (R09769, EC 5.3.1.28). Catalysed by D-sedoheptulose 7-phosphate isomerase: DLM_3936, DLM_3677.
* D-glycero-alpha-D-manno-Heptose 1,7-bisphosphate => D-glycero-alpha-D-manno-Heptose 1-phosphate. D-glycero-alpha-D-manno-Heptose 1,7-bisphosphate + H2O <=> D-glycero-alpha-D-manno-Heptose 1-phosphate + Orthophosphate (R09771, EC 3.1.3.83). Catalysed by D-glycero-D-manno-heptose 1,7-bisphosphate phosphatase: DLM_3005.
* Octadecanoyl-[acyl-carrier protein] + H. pylori KDO2-lipid IVA <=> Stearoyl-KDO2-lipid IVA + Acyl-carrier protein (R12193, EC 2.3.1.-). Catalysed by Kdo2-lipid IVA lauroyltransferase/acyltransferase: DLM_0064, DLM_0065.
* D-Arabinose 5-phosphate <=> D-Ribulose 5-phosphate (R01530, EC 5.3.1.13). Catalysed by arabinose-5-phosphate isomerase: DLM_0260.
* 3-Deoxy-D-manno-octulosonyl-lipid IV(A) + CMP-3-deoxy-D-manno-octulosonate <=> Di[3-deoxy-D-manno-octulosonyl]-lipid IV(A) + CMP (R06285, EC 2.4.99.13). Catalysed by 3-deoxy-D-manno-octulosonic-acid transferase: DLM_3982.

Other genes on the map:
* DLM_3981: lipopolysaccharide heptosyltransferase I [K02841; EC 2.4.99.23]
* DLM_2283: ADP-heptose--lipooligosaccharide heptosyltransferase II [K02843; EC 2.4.99.24]
* DLM_3541: lipopolysaccharide heptosyltransferase III [K02849; EC 2.4.99.25]
* DLM_3538: ADP-heptose--lipooligosaccharide heptosyltransferase II [K02849; EC 2.4.99.25]
* DLM_3542: UDP-glucose:(heptosyl) LPS alpha1,3-glucosyltransferase WaaG [K02844; EC 2.4.1.-]
